# Lipid metabolism > lipid degradation > fatty acid degradation > core beta-oxidation > 3-ketoacyl-CoA thiolase (KAT)

Organism: Zoysia japonica ssp. nagirizaki
Source: MapMan bin assignment (PLAZA 5.0)

Genes assigned to this bin (2):
- Zjn_sc00007.1.g00810.1.am.mkhc
- Zjn_sc00017.1.g07880.1.am.mkhc

Identifier: 5.7.3.2.3
Parent bin: Lipid metabolism > lipid degradation > fatty acid degradation > core beta-oxidation
